Organism: Oleidesulfovibrio alaskensis G20, genome GCF_000012665.1 (Thermodesulfobacteriota); 3 of 6 orthologous groups of one pathway present.

- PpsA, Phosphoenolpyruvate synthase/pyruvate phosphate dikinase (COG0574; EC 2.7.9.1;EC 2.7.9.2): DDE_RS02730 (WP_011366713.1, 828 aa), DDE_RS09570 (WP_011367982.1, 1194 aa)
  pyruvate + phosphate + ATP = phosphoenolpyruvate + AMP + diphosphate + H(+); pyruvate + ATP + H2O = phosphoenolpyruvate + AMP + phosphate + 2 H(+)
- Fbp, Fructose-1,6-bisphosphatase (COG0158; EC 3.1.3.11): DDE_RS09515 (WP_011367971.1, 338 aa)
  beta-D-fructose 1,6-bisphosphate + H2O = beta-D-fructose 6-phosphate + phosphate
- SuhB, Archaeal fructose-1,6-bisphosphatase (COG0483; EC 3.1.3.11): DDE_RS09135 (WP_041277205.1, 267 aa)
  beta-D-fructose 1,6-bisphosphate + H2O = beta-D-fructose 6-phosphate + phosphate
Not found in this genome: PckA (COG1866), PckG (COG1274), FbpC (COG3855)

Pathway or system: Gluconeogenesis.
